Methylglyoxal Metabolism in Granulosicoccus antarcticus IMCC3135
Subsystem of EMBL GEMs Granulosicoccus antarcticus IMCC3135, a genome-scale metabolic model of Granulosicoccus antarcticus IMCC3135. It holds 5 reactions and 10 genes.
The model file names no subsystems; reactions are grouped by the subsystem or pathway that their identifiers have in BiGG, VMH, KEGG or MetaCyc, so a group may be only a fragment of its pathway.

reaction | equation | compartment | EC | gene rule | PMID
MGSA: Methylglyoxal synthase | Dihydroxyacetone phosphate => Methylglyoxal + Phosphate | cytosol | 4.2.3.3 | WP_088917525.1 (can also be spontaneous) | -
ALR2: Aldose reductase (methylglyoxal) | H+ + Methylglyoxal + NADPH => Acetol + NADP+ | cytosol | 1.1.1.- | WP_088916220.1 or WP_088916225.1 or WP_088916512.1 or WP_088917920.1 | -
LALDO3: L-Lactaldehyde:NADP+ 1-oxidoreductase | H+ + Methylglyoxal + NADPH => L-Lactaldehyde + NADP+ | cytosol | 1.2.1.49 | WP_088921993.1 | -
LGTHL: Lactoylglutathione lyase | Reduced glutathione + Methylglyoxal => (R)-S-Lactoylglutathione | cytosol | 4.4.1.5 | WP_088916106.1 or WP_088918192.1 | -
GLYOX: Hydroxyacylglutathione hydrolase | H2O + (R)-S-Lactoylglutathione => Reduced glutathione + H+ + D-Lactate | cytosol | 3.1.2.6 | WP_088920692.1 or WP_088921865.1 | -